DTDP-L-rhamnose biosynthesis in Sediminibacterium ginsengisoli

Class: Carbohydrate biosynthesis. Proteins placed by automatic annotation (unreviewed entries).

Member: dTDP-4-dehydrorhamnose 3,5-epimerase (EC 5.1.3.13). Genes: SAMN04488132_101203 (A0A1T4JUR2)
  dTDP-4-dehydro-6-deoxy-alpha-D-glucose = dTDP-4-dehydro-beta-L-rhamnose [RHEA:16969]
Member: dTDP-4-dehydrorhamnose reductase (EC 1.1.1.133). Genes: SAMN04488132_107115 (A0A1T4Q2I6), SAMN04488132_10857 (A0A1T4QCZ0), SAMN04488132_11117 (A0A1T4R899)
  dTDP-beta-L-rhamnose + NADP(+) = dTDP-4-dehydro-beta-L-rhamnose + NADPH + H(+) [RHEA:21796]
